Organism: Tarenaya hassleriana
Source: MapMan bin assignment (PLAZA 5.0)

SulP family (21):
THA.LOC104804924, THA.LOC104804884, THA.LOC104823037, THA.LOC104819302, THA.LOC104801699, THA.LOC104819892, THA.LOC104813377, THA.LOC104799373, THA.LOC104799070, THA.LOC104825989, THA.LOC104821197, THA.LOC104809706, THA.LOC104809164, THA.LOC104818001, THA.LOC104813127, THA.LOC104798633, THA.LOC104812482, THA.LOC104827306, THA.LOC104800163, THA.LOC104823008, THA.LOC104808983

Metal cation transporter (8):
THA.LOC104819249, THA.LOC104812583, THA.LOC104821237, THA.LOC104806827, THA.LOC104807617, THA.LOC104806165, THA.LOC104820503, THA.LOC104812428

Potassium cation transporter (18):
THA.LOC104826281, THA.LOC104814798, THA.LOC104816750, THA.LOC104803196, THA.LOC104822961, THA.LOC104824358, THA.LOC104807165, THA.LOC104802405, THA.LOC104821871, THA.LOC104814355, THA.LOC104812703, THA.LOC104826718, THA.LOC104821633, THA.LOC104811640, THA.LOC104818441, THA.LOC104822431, THA.LOC104813031, THA.LOC104808935

NCS-1 family (1):
THA.LOC104816667

NCS-2 family (15):
THA.LOC104815731, THA.LOC104799706, THA.LOC104815212, THA.LOC104824914, THA.LOC104816516, THA.LOC104803690, THA.LOC104826405, THA.LOC104814261, THA.LOC104818225, THA.LOC104798975, THA.LOC104811606, THA.LOC104808303, THA.LOC104821463, THA.LOC104825598, THA.LOC104808877

AAAP family (42):
THA.LOC104810135 THA.LOC104805536 THA.LOC104824735 THA.LOC104816261 THA.LOC104823384 THA.LOC104800185 THA.LOC104810081 THA.LOC104812461 THA.LOC104805965 THA.LOC104820180 THA.LOC104818416 THA.LOC104805017 THA.LOC104822358 THA.LOC104805342 THA.LOC104806602 THA.LOC104824400 THA.LOC104810057 THA.LOC104823877 THA.LOC104821958 THA.LOC104825222 THA.LOC104826785 THA.LOC104809340 THA.LOC104804095 THA.LOC104821172 THA.LOC104823969
THA.LOC104823684 THA.LOC104807902 THA.LOC104813199 THA.LOC104806826 THA.LOC104802385 THA.LOC104810134 THA.LOC104819159 THA.LOC104812088 THA.LOC104825804 THA.LOC104809611 THA.LOC104807683 THA.LOC104816260 THA.LOC104810082 THA.LOC104805810 THA.LOC104823287 THA.LOC104800560 THA.LOC104800088

Family (20):
THA.LOC104798516, THA.LOC104798606, THA.LOC104798787, THA.LOC104800076, THA.LOC104800406, THA.LOC104802882, THA.LOC104809816, THA.LOC104812385, THA.LOC104812721, THA.LOC104813981, THA.LOC104814069, THA.LOC104814326, THA.LOC104814401, THA.LOC104814461, THA.LOC104814699, THA.LOC104816466, THA.LOC104821399, THA.LOC104822672, THA.LOC104824010, THA.LOC104827453

Borate transporter (7):
THA.LOC104799225, THA.LOC104802136, THA.LOC104803826, THA.LOC104809261, THA.LOC104812491, THA.LOC104817443, THA.LOC104818859

Proton:urea symporter (1):
THA.LOC104811065

Aromatic amino acid transporter (2):
THA.LOC104801058 THA.LOC104811210

Cation:chloride co-transporter (1):
THA.LOC104798609

MapMan bin: Solute transport > carrier-mediated transport > APC superfamily
Identifier: 24.2.3
Parent bin: Solute transport > carrier-mediated transport
Child terms with annotated genes: Solute transport > carrier-mediated transport > APC superfamily > SulP family (21); Solute transport > carrier-mediated transport > APC superfamily > metal cation transporter (NRAMP) (8); Solute transport > carrier-mediated transport > APC superfamily > potassium cation transporter (HAK/KUP/KT) (18); Solute transport > carrier-mediated transport > APC superfamily > NCS-1 family (1); Solute transport > carrier-mediated transport > APC superfamily > NCS-2 family (15); Solute transport > carrier-mediated transport > APC superfamily > AAAP family (42); Solute transport > carrier-mediated transport > APC superfamily > APC family (20); Solute transport > carrier-mediated transport > APC superfamily > borate transporter (BOR) (7); Solute transport > carrier-mediated transport > APC superfamily > proton:urea symporter (DUR) (1); Solute transport > carrier-mediated transport > APC superfamily > aromatic amino acid transporter (HAAAP) (2); Solute transport > carrier-mediated transport > APC superfamily > cation:chloride co-transporter (CCC) (1)
